Hydrogen sulfide biosynthesis in Macrostomum lignano

Class: Sulfur metabolism. Proteins placed by automatic annotation (unreviewed entries).

Sub-pathway: sulfite from sulfate
Step 2 of 3: adenylyl-sulfate kinase (EC 2.7.1.25). Genes: BOX15_Mlig020210g3 (A0A267GEC8)
  adenosine 5'-phosphosulfate + ATP = 3'-phosphoadenylyl sulfate + ADP + H(+) [RHEA:24152]
